IMP biosynthesis via de novo pathway in Pseudomonas taiwanensis

Class: Purine metabolism. Proteins placed by automatic annotation (unreviewed entries).

Sub-pathway: IMP from 5-formamido-1-(5-phospho-D-ribosyl)imidazole-4-carboxamide
Step 1 of 1: IMP cyclohydrolase (EC 3.5.4.10); phosphoribosylaminoimidazolecarboxamide formyltransferase (EC 2.1.2.3). Genes: purH (ICN73_09605, A0A7L9GLC0)
  IMP + H2O = 5-formamido-1-(5-phospho-D-ribosyl)imidazole-4-carboxamide [RHEA:18445]
  (6R)-10-formyltetrahydrofolate + 5-amino-1-(5-phospho-beta-D-ribosyl)imidazole-4-carboxamide = 5-formamido-1-(5-phospho-D-ribosyl)imidazole-4-carboxamide + (6S)-5,6,7,8-tetrahydrofolate [RHEA:22192]

Sub-pathway: N(1)-(5-phospho-D-ribosyl)glycinamide from 5-phospho-alpha-D-ribose 1-diphosphate
Step 1 of 2: amidophosphoribosyltransferase (EC 2.4.2.14). Genes: purF (ICN73_14070, A0A7L9G9F6)
  5-phospho-beta-D-ribosylamine + L-glutamate + diphosphate = 5-phospho-alpha-D-ribose 1-diphosphate + L-glutamine + H2O [RHEA:14905]
Step 2 of 2: phosphoribosylamine--glycine ligase (EC 6.3.4.13). Genes: purD (ICN73_09600, A0A7L9GKV2)
  5-phospho-beta-D-ribosylamine + glycine + ATP = N(1)-(5-phospho-beta-D-ribosyl)glycinamide + ADP + phosphate + H(+) [RHEA:17453]

Sub-pathway: N(2)-formyl-N(1)-(5-phospho-D-ribosyl)glycinamide from N(1)-(5-phospho-D-ribosyl)glycinamide (10-formyl THF route)
Step 1 of 1: phosphoribosylglycinamide formyltransferase 1 (EC 2.1.2.2). Genes: purN (ICN73_12545, A0A7L9GMH9)
  N(1)-(5-phospho-beta-D-ribosyl)glycinamide + (6R)-10-formyltetrahydrofolate = N(2)-formyl-N(1)-(5-phospho-beta-D-ribosyl)glycinamide + (6S)-5,6,7,8-tetrahydrofolate + H(+) [RHEA:15053]

Sub-pathway: N(2)-formyl-N(1)-(5-phospho-D-ribosyl)glycinamide from N(1)-(5-phospho-D-ribosyl)glycinamide (formate route)
Step 1 of 1: phosphoribosylglycinamide formyltransferase 2 (EC 6.3.1.21). Genes: purT (ICN73_11805, A0A7L9GLW9)
  N(1)-(5-phospho-beta-D-ribosyl)glycinamide + formate + ATP = N(2)-formyl-N(1)-(5-phospho-beta-D-ribosyl)glycinamide + ADP + phosphate + H(+) [RHEA:24829]

Sub-pathway: 5-amino-1-(5-phospho-D-ribosyl)imidazole from N(2)-formyl-N(1)-(5-phospho-D-ribosyl)glycinamide
Step 1 of 2: phosphoribosylformylglycinamidine synthase (EC 6.3.5.3). Genes: purL (ICN73_01200, A0A7L9GGB0)
  N(2)-formyl-N(1)-(5-phospho-beta-D-ribosyl)glycinamide + L-glutamine + ATP + H2O = 2-formamido-N(1)-(5-O-phospho-beta-D-ribosyl)acetamidine + L-glutamate + ADP + phosphate + H(+) [RHEA:17129]
Step 2 of 2: phosphoribosylformylglycinamidine cyclo-ligase (EC 6.3.3.1). Genes: purM (ICN73_12550, A0A7L9GMK3)
  2-formamido-N(1)-(5-O-phospho-beta-D-ribosyl)acetamidine + ATP = 5-amino-1-(5-phospho-beta-D-ribosyl)imidazole + ADP + phosphate + H(+) [RHEA:23032]

Sub-pathway: 5-amino-1-(5-phospho-D-ribosyl)imidazole-4-carboxylate from 5-amino-1-(5-phospho-D-ribosyl)imidazole (N5-CAIR route)
Step 1 of 2: 5-(carboxyamino)imidazole ribonucleotide synthase (EC 6.3.4.18). Genes: purK (ICN73_06750, A0A7L9GJ74)
  5-amino-1-(5-phospho-beta-D-ribosyl)imidazole + hydrogencarbonate + ATP = 5-carboxyamino-1-(5-phospho-D-ribosyl)imidazole + ADP + phosphate + 2 H(+) [RHEA:19317]
Step 2 of 2: 5-(carboxyamino)imidazole ribonucleotide mutase (EC 5.4.99.18). Genes: purE (ICN73_06745, A0A7L9GJ91)
  5-carboxyamino-1-(5-phospho-D-ribosyl)imidazole + H(+) = 5-amino-1-(5-phospho-D-ribosyl)imidazole-4-carboxylate [RHEA:13193]

Sub-pathway: 5-amino-1-(5-phospho-D-ribosyl)imidazole-4-carboxamide from 5-amino-1-(5-phospho-D-ribosyl)imidazole-4-carboxylate
Step 1 of 2: phosphoribosylaminoimidazolesuccinocarboxamide synthase (EC 6.3.2.6). Genes: purC (ICN73_00195, A0A7L9GFZ5)
  5-amino-1-(5-phospho-D-ribosyl)imidazole-4-carboxylate + L-aspartate + ATP = (2S)-2-[5-amino-1-(5-phospho-beta-D-ribosyl)imidazole-4-carboxamido]succinate + ADP + phosphate + 2 H(+) [RHEA:22628]
Step 2 of 2: adenylosuccinate lyase (EC 4.3.2.2). Genes: purB (ICN73_23645, A0A7L9GEC7)
  (2S)-2-[5-amino-1-(5-phospho-beta-D-ribosyl)imidazole-4-carboxamido]succinate = 5-amino-1-(5-phospho-beta-D-ribosyl)imidazole-4-carboxamide + fumarate [RHEA:23920]
  N(6)-(1,2-dicarboxyethyl)-AMP = fumarate + AMP [RHEA:16853]

Sub-pathway: formate from 10-formyl-5,6,7,8-tetrahydrofolate
Step 1 of 1: formyltetrahydrofolate deformylase (EC 3.5.1.10). Genes: purU (ICN73_16810, A0A7L9GAS3), purU (ICN73_04885, A0A7L9GI87), purU (ICN73_11345, A0A7L9GLN4)
  (6R)-10-formyltetrahydrofolate + H2O = (6S)-5,6,7,8-tetrahydrofolate + formate + H(+) [RHEA:19833]
